Pseudomonas synxantha R2-54-08W

Carbohydrate-active enzymes of this genome, by CAZy family (locus or protein name [GenBank protein]).
Taxonomy ID: 47883
Lineage: cellular organisms; Bacteria; Pseudomonadati; Pseudomonadota; Gammaproteobacteria; Pseudomonadales; Pseudomonadaceae; Pseudomonas; Pseudomonas fluorescens group
Glycoside Hydrolases (GH) in 36 proteins; GlycosylTransferases (GT) in 37 proteins; Polysaccharide Lyases (PL) in 2 proteins; Carbohydrate Esterases (CE) in 4 proteins; Auxiliary Activitys (AA) in 2 proteins; Carbohydrate-Binding Modules (CBM) in 8 proteins

GH3 (2): C4J99_1428 [AZE77229.1]; C4J99_1692 [AZE77491.1]
GH13 (5): C4J99_2678 [AZE78463.1]; C4J99_3053 [AZE78836.1]; C4J99_2679 [AZE78464.1]; C4J99_4656 [AZE80411.1]; C4J99_3017 [AZE78801.1]
GH15 (1): C4J99_2062 [AZE77848.1]
GH17 (1): C4J99_1898 [AZE77697.1]
GH18 (1): C4J99_3867 [AZE79636.1]
GH19 (1): C4J99_1230 [AZE77031.1]
GH23 (5): C4J99_1679 [AZE77478.1]; C4J99_4208 [AZE79976.1]; C4J99_2245 (fragment) [AZE78030.1]; C4J99_1801 [AZE77600.1]; C4J99_4652 [AZE80407.1]
GH23+CBM50+CBM50 (1): C4J99_2552 [AZE78337.1]
GH39 (1): C4J99_2048 [AZE77834.1]
GH50 (1): C4J99_1359 [AZE77160.1]
GH73 (1): C4J99_4061 [AZE79829.1]
GH77 (1): C4J99_3052 [AZE78835.1]
GH102 (1): C4J99_5303 [AZE81040.1]
GH103 (2): C4J99_4993 [AZE80740.1]; C4J99_5000 [AZE80747.1]
GH186 (2): C4J99_1252 [AZE77053.1]; C4J99_0384 [AZE76199.1]
GHnc (5): C4J99_2137 [AZE77923.1]; C4J99_0247 [AZE76064.1]; C4J99_3246 [AZE79029.1]; C4J99_4305 [AZE80072.1]; C4J99_4999 [AZE80746.1]
GT2 (8): C4J99_0448 [AZE76263.1]; C4J99_2052 [AZE77838.1]; C4J99_0492 [AZE76307.1]; C4J99_0154 [AZE75972.1]; C4J99_2828 [AZE78613.1]; C4J99_3059 [AZE78842.1]; C4J99_0385 [AZE76200.1]; C4J99_1011 [AZE76812.1]
GT2+GH17 (1): C4J99_1293 [AZE77094.1]
GT4 (9): C4J99_2046 [AZE77832.1]; C4J99_0482 [AZE76297.1]; C4J99_2049 [AZE77835.1]; C4J99_4553 [AZE80310.1]; C4J99_1775 [AZE77574.1]; C4J99_2047 [AZE77833.1]; C4J99_0491 [AZE76306.1]; C4J99_4758 (fragment) [AZE80512.1]; C4J99_1774 [AZE77573.1]
GT5 (1): C4J99_3050 [AZE78833.1]
GT9 (2): C4J99_0481 [AZE76296.1]; C4J99_0480 [AZE76295.1]
GT19 (1): C4J99_1317 [AZE77118.1]
GT28 (1): C4J99_0967 [AZE76768.1]
GT30 (1): C4J99_0501 [AZE76316.1]
GT35 (1): C4J99_0363 [AZE76178.1]
GT51 (4): C4J99_0641 [AZE76454.1]; C4J99_0417 [AZE76232.1]; C4J99_4822 [AZE80571.1]; C4J99_5369 [AZE81106.1]
GT83 (2): C4J99_2825 [AZE78610.1]; C4J99_3621 [AZE79399.1]
GT104 (1): C4J99_1825 [AZE77624.1]
GT119 (2): C4J99_0966 [AZE76767.1]; C4J99_5001 [AZE80748.1]
GT121 (1): C4J99_0493 [AZE76308.1]
GTnc (2): C4J99_1772 [AZE77571.1]; C4J99_2661 [AZE78446.1]
PL5 (1): C4J99_1005 [AZE76806.1]
PL7 (1): C4J99_5288 [AZE81025.1]
CE4 (1): C4J99_3969 [AZE79737.1]
CE4+GH153 (1): C4J99_0153 [AZE75971.1]
CE9 (1): C4J99_4645 [AZE80400.1]
CE11 (1): C4J99_0973 [AZE76774.1]
AA10 (1): C4J99_3868 [AZE79637.1]
AA10+CBM73 (1): C4J99_5249 [AZE80986.1]
CBM48+GH13 (3): C4J99_2680 [AZE78465.1]; C4J99_3055 [AZE78838.1]; C4J99_3051 [AZE78834.1]
CBM50 (3): C4J99_0526 [AZE76341.1]; C4J99_1337 [AZE77138.1]; C4J99_0292 [AZE76109.1]